indole-3-acetate inactivation VIII

Organism: Cucumis sativus
Source: CucumberCyc enzyme list, placed on PMN pathways by enzyme name (computationally predicted pathway/genome database)

Steps:
1. (indol-3-yl)acetate + L-phenylalanine + ATP => H+ + indole-3-acetyl-phenylalanine + AMP + diphosphate (EC 6.3; RXN-9084)
   enzyme: indole-3-acetyl-phenylalanine synthetase, encoded by Cucsa.119380, Cucsa.059560, Cucsa.095830, Cucsa.178100, Cucsa.178110, Cucsa.102820, Cucsa.102830, Cucsa.108810, Cucsa.286990
2. (indol-3-yl)acetate + L-valine + ATP => H+ + indole-3-acetyl-valine + AMP + diphosphate (EC 6.3; RXN-9083)
   enzyme: indole-3-acetyl-valine synthetase, encoded by Cucsa.119380, Cucsa.059560, Cucsa.178100, Cucsa.178110, Cucsa.102820, Cucsa.102830, Cucsa.108810, Cucsa.286990
3. (indol-3-yl)acetate + L-glutamine + ATP => H+ + indole-3-acetyl-glutamine + AMP + diphosphate (EC 6.3; RXN-2948)
   enzyme: indole-3-acetyl-glutamine synthetase, encoded by Cucsa.119380, Cucsa.059560, Cucsa.095830, Cucsa.178100, Cucsa.178110, Cucsa.286990
   follows step 1
4. (indol-3-yl)acetate + L-glutamate + ATP => H+ + indole-3-acetyl-glutamate + AMP + diphosphate (EC 6.3; RXN-2947)
   enzyme: indole-3-acetyl-glutamate synthetase, encoded by Cucsa.119380, Cucsa.059560, Cucsa.095830, Cucsa.178100, Cucsa.178110, Cucsa.102820, Cucsa.102830, Cucsa.108810, Cucsa.286990
   follows step 1, 2
5. (indol-3-yl)acetate + L-aspartate + ATP => H+ + indole-3-acetyl-L-aspartate + AMP + diphosphate (EC 6.3; RXN-2946)
   enzyme: indole-3-acetyl-aspartate synthetase, encoded by Cucsa.119380, Cucsa.059560, Cucsa.095830, Cucsa.178100, Cucsa.178110, Cucsa.102820, Cucsa.102830, Cucsa.108810, Cucsa.286990
   follows step 1, 2, 3
6. (indol-3-yl)acetate + L-alanine + ATP => H+ + indole-3-acetyl-L-alanine + AMP + diphosphate (EC 6.3; RXN-2944)
   enzyme: indole-3-acetyl-alanine synthetase, encoded by Cucsa.119380, Cucsa.059560, Cucsa.095830, Cucsa.178100, Cucsa.178110, Cucsa.286990
   follows step 1, 2, 3, 4
7. (indol-3-yl)acetate + L-leucine + ATP => H+ + indole-3-acetyl-L-leucine + diphosphate + AMP (EC 6.3; RXN-2945)
   no enzyme is linked to this step in the database
   follows step 1, 2, 3, 4, 5

Genes (9): Cucsa.119380, Cucsa.059560, Cucsa.095830, Cucsa.178100, Cucsa.178110, Cucsa.102820, Cucsa.102830, Cucsa.108810, Cucsa.286990

Identifier: PWY-6219
Synonyms: IAA-amino acid conjugate biosynthesis; indole-3-acetyl-amino acid conjugate biosynthesis; IAA-amide conjugate biosynthesis
Pathway class: Indole-3-acetate Inactivation
Evidence in the reference record: experimental
References: PMID 15659623

Summary (from the reference record of this pathway):
Indole-3-acetic acid (IAA), a prevalent form of auxin, is an important phytohormone that affects many aspects of plant development throughout the whole plant life cycle. IAA also plays a crucial role in allowing plants to respond to the biotic and abiotic stimuli they encounter [PMID 15749753]. IAA is subject to a number of biochemical modifications that regulate its activity and allow plants to fine tune their levels of active auxin [PMID 15749753]. IAA can be conjugated to a number of amino acids through the activity of enzymes with structural similarity to the firefly luciferase family of adenylate forming enzymes [PMID 15659623]. Some of these amino acid modifications can be reversed through the activity of amido hydrolases [PMID 7792259, 10072397], suggesting that some compounds, such as IAA-alanine and IAA-leucine, are storage forms of auxin that can be metabolized to contribute to the pool of free auxin [PMID 15659623]. Other IAA-amino acid conjugates, such as IAA-aspartate, are targeted for further breakdown ([PMID 9733548] (see indole-3-acetate degradation IV) and act as intermediates in IAA catabolic pathways. Given the importance of auxin homeostatic maintenance, the transcripts encoding several IAA-amido synthetases are up-regulated in response to applications of free auxin (rev in [PMID 15659623]). Together with an array of other IAA-based modification pathways (see superpathway of indole-3-acetate conjugate biosynthesis), IAA-amino acid conjugation appears to play a vital role in regulating the active levels of a potent phytohormone.
